Carbohydrate-active enzymes of one genome, by CAZy family (locus or protein name [GenBank protein]).
Glycoside Hydrolases (GH) in 15 proteins; GlycosylTransferases (GT) in 38 proteins; Carbohydrate Esterases (CE) in 2 proteins; Carbohydrate-Binding Modules (CBM) in 5 proteins

GH3 (1): A4208_08525 [AUK37004.1]
GH13 (1): A4208_08870 [AUK37071.1]
GH23 (3): A4208_08655 [AUK37029.1]; A4208_01220 [AUK37461.1]; A4208_04300 [AUK36222.1]
GH32 (1): A4208_09665 [AUK37222.1]
GH33 (2): A4208_05995 [AUK36537.1]; A4208_03655 [AUK36110.1]
GH77 (1): A4208_05380 [AUK36418.1]
GH102 (1): A4208_04070 [AUK36182.1]
GH103 (1): A4208_05230 [AUK36389.1]
GHnc (2): A4208_03240 [AUK36034.1]; A4208_01825 [AUK35774.1]
GT2 (5): A4208_05225 [AUK36388.1]; A4208_06595 [AUK36642.1]; A4208_05220 [AUK36387.1]; A4208_01145 [AUK35653.1]; A4208_00450 [AUK35517.1]
GT2+GT2 (1): A4208_06585 [AUK36640.1]
GT2+GT45 (1): A4208_04730 [AUK37480.1]
GT4 (3): A4208_03625 [AUK36104.1]; A4208_03605 [AUK36101.1]; A4208_02520 [AUK35907.1]
GT5 (1): A4208_05400 [AUK36422.1]
GT8 (1): A4208_02515 [AUK35906.1]
GT9 (5): A4208_02490 [AUK35902.1]; A4208_09690 [AUK37227.1]; A4208_09685 [AUK37226.1]; A4208_01070 [AUK35639.1]; A4208_01125 [AUK37460.1]
GT19 (1): A4208_08990 [AUK37095.1]
GT25 (3): A4208_05210 [AUK36385.1]; A4208_02505 [AUK35905.1]; A4208_02495 [AUK35903.1]
GT28 (1): A4208_08140 [AUK36932.1]
GT30 (1): A4208_01140 [AUK35652.1]
GT32 (1): A4208_02595 [AUK35922.1]
GT35 (1): A4208_05405 [AUK36423.1]
GT42 (1): A4208_02360 [AUK35876.1]
GT51 (4): A4208_02055 [AUK35819.1]; A4208_04290 [AUK36220.1]; A4208_04935 [AUK36339.1]; A4208_05900 [AUK36519.1]
GT52 (1): A4208_05205 [AUK36384.1]
GT80 (1): A4208_07910 [AUK36887.1]
GT107+GT107 (1): A4208_06575 [AUK36638.1]
GT119 (2): A4208_09280 [AUK37148.1]; A4208_08145 [AUK36933.1]
GT121 (1): A4208_09590 (fragment) [AUK37208.1]
GT129 (1): A4208_05215 [AUK36386.1]
CE9 (1): A4208_07110 [AUK36738.1]
CE11 (1): A4208_08110 [AUK36926.1]
CBM48+GH13 (2): A4208_05385 [AUK36419.1]; A4208_05390 [AUK36420.1]
CBM50 (1): A4208_09110 [AUK37117.1]
CBM50+CBM50 (2): A4208_07255 [AUK37491.1]; A4208_00715 [AUK35569.1]

Together, these records describe Pasteurella multocida USDA-ARS-USMARC-60380.